# Toluene degradation - Pectobacterium brasiliense
KEGG pathway pbra00623
Organism: Pectobacterium brasiliense (Prokaryotes > Bacteria > Enterobacteria > Pectobacterium)
Derived from the reference map by orthology, which does not show that the pathway is active here.
Class: Metabolism > Xenobiotics biodegradation and metabolism

[Reactions]
3-Chloro-2-methyldienelactone => 3-Chloro-2-methylmaleylacetate. 3-Chloro-2-methyldienelactone + H2O <=> 3-Chloro-2-methylmaleylacetate (R09220, EC 3.1.1.45). Catalysed by carboxymethylenebutenolidase: B5S52_20995.
2-Chloro-5-methyl-cis-dienelactone => 2-Chloro-5-methylmaleylacetate. 2-Chloro-5-methyl-cis-dienelactone + H2O <=> 2-Chloro-5-methylmaleylacetate (R09222, EC 3.1.1.45). Catalysed by carboxymethylenebutenolidase: B5S52_20995.
